LPS lipid A biosynthesis in Mangrovibacterium diazotrophicum

Class: Bacterial outer membrane biogenesis. Proteins placed by automatic annotation (unreviewed entries).

Member: UDP-3-O-(3-hydroxymyristoyl)glucosamine N-acyltransferase (EC 2.3.1.191). Genes: lpxD (BC643_2134, A0A419W8J1)
  a UDP-3-O-[(3R)-3-hydroxyacyl]-alpha-D-glucosamine + a (3R)-hydroxyacyl-[ACP] = a UDP-2-N,3-O-bis[(3R)-3-hydroxyacyl]-alpha-D-glucosamine + holo-[ACP] + H(+) [RHEA:53836]
